One subsystem of Hypericibacter-adhaerens (paromita98/RECONSTRUCTION-OF-GENOME-SCALE-METABOLIC-MODEL), a genome-scale metabolic model of Hypericibacter adhaerens: 44 reactions and 6 genes.

reaction | equation | compartment | EC | gene rule | PMID
Succinyl-CoA:acetyl-CoA C-acyltransferase | CoA + 3-Oxoadipyl-CoA → Acetyl-CoA + Succinyl-CoA | cytosol | 2.3.1.9, 2.3.1.16 | NZ_CP042582_1_4502391_4503671 or NZ_CP042582_1_4973085_4971922 | -
acetyl-CoA:propanoyl-CoA 2-C-acetyltransferase | Acetyl-CoA + Propionyl-CoA ⇌ CoA + 2-Methylacetoacetyl-CoA | cytosol | 2.3.1.9, 2.3.1.16 | NZ_CP042582_1_4502391_4503671 or NZ_CP042582_1_4973085_4971922 | -
butanoyl-CoA:acetyl-CoA C-butanoyltransferase | Acetyl-CoA + Butyryl-CoA ⇌ CoA + 3-Oxohexanoyl-CoA | cytosol | 2.3.1.9, 2.3.1.16 | NZ_CP042582_1_4502391_4503671 or NZ_CP042582_1_4973085_4971922 | -
(S)-Hydroxyhexanoyl-CoA:NAD+ oxidoreductase | NAD + (S)-Hydroxyhexanoyl-CoA ⇌ H+ + NADH + 3-Oxohexanoyl-CoA | cytosol | 1.1.1.35 | NZ_CP042582_1_2038860_2039690 or NZ_CP042582_1_4930486_4931340 | -
Octanoyl-CoA:acetyl-CoA C-acyltransferase | Acetyl-CoA + Octanoyl-CoA ⇌ CoA + 3-Oxodecanoyl-CoA | cytosol | 2.3.1.9, 2.3.1.16 | NZ_CP042582_1_4502391_4503671 or NZ_CP042582_1_4973085_4971922 | -
(S)-Hydroxydecanoyl-CoA:NAD+ oxidoreductase | NAD + (S)-Hydroxydecanoyl-CoA ⇌ H+ + NADH + 3-Oxodecanoyl-CoA | cytosol | 1.1.1.35 | NZ_CP042582_1_2038860_2039690 or NZ_CP042582_1_4930486_4931340 | -
myristoyl-CoA:acetylCoA C-myristoyltransferase | Acetyl-CoA + Myristoyl-CoA ⇌ CoA + 3-Oxopalmitoyl-CoA | cytosol | 2.3.1.9, 2.3.1.16 | NZ_CP042582_1_4502391_4503671 or NZ_CP042582_1_4973085_4971922 | -
(S)-3-Hydroxyhexadecanoyl-CoA:NAD+ oxidoreductase | NAD + (S)-3-Hydroxyhexadecanoyl-CoA ⇌ H+ + NADH + 3-Oxopalmitoyl-CoA | cytosol | 1.1.1.35 | NZ_CP042582_1_2038860_2039690 or NZ_CP042582_1_4930486_4931340 | -
Decanoyl-CoA:acetyl-CoA C-acyltransferase | Acetyl-CoA + Decanoyl-CoA ⇌ CoA + 3-Oxododecanoyl-CoA | cytosol | 2.3.1.9, 2.3.1.16 | NZ_CP042582_1_4502391_4503671 or NZ_CP042582_1_4973085_4971922 | -
(S)-3-Hydroxydodecanoyl-CoA:NAD+ oxidoreductase | NAD + (S)-3-Hydroxydodecanoyl-CoA ⇌ H+ + NADH + 3-Oxododecanoyl-CoA | cytosol | 1.1.1.35 | NZ_CP042582_1_2038860_2039690 or NZ_CP042582_1_4930486_4931340 | -
Hexanoyl-CoA:acetyl-CoA C-acyltransferase | Acetyl-CoA + Hexanoyl-CoA ⇌ CoA + 3-Oxooctanoyl-CoA | cytosol | 2.3.1.9, 2.3.1.16 | NZ_CP042582_1_4502391_4503671 or NZ_CP042582_1_4973085_4971922 | -
(S)-Hydroxyoctanoyl-CoA:NAD+ oxidoreductase | NAD + (S)-Hydroxyoctanoyl-CoA ⇌ H+ + NADH + 3-Oxooctanoyl-CoA | cytosol | 1.1.1.35 | NZ_CP042582_1_2038860_2039690 or NZ_CP042582_1_4930486_4931340 | -
rxn03796 | CoA + Benzoyl acetyl-CoA ⇌ H+ + Acetyl-CoA + Benzoyl-CoA | cytosol | 2.3.1.9, 2.3.1.16 | NZ_CP042582_1_4502391_4503671 or NZ_CP042582_1_4973085_4971922 | -
Acyl-CoA:acetyl-CoA C-acyltransferase | Acetyl-CoA + Acyl-CoA ⇌ CoA + 3-Oxoacyl-CoA | cytosol | 2.3.1.9, 2.3.1.16 | NZ_CP042582_1_4502391_4503671 or NZ_CP042582_1_4973085_4971922 | -
(3S)-3-Hydroxyacyl-CoA:NAD+ oxidoreductase | NAD + (S)-3-Hydroxyacyl-CoA ⇌ H+ + NADH + 3-Oxoacyl-CoA | cytosol | 1.1.1.35 | NZ_CP042582_1_2038860_2039690 or NZ_CP042582_1_4930486_4931340 | -
Lauroyl-CoA:acetyl-CoA C-acyltransferase | Acetyl-CoA + Lauroyl-CoA ⇌ CoA + 3-Oxotetradecanoyl-CoA | cytosol | 2.3.1.9, 2.3.1.16 | NZ_CP042582_1_4502391_4503671 or NZ_CP042582_1_4973085_4971922 | -
(S)-3-Hydroxytetradecanoyl-CoA:NAD+ oxidoreductase | H+ + NADH + 3-Oxotetradecanoyl-CoA → NAD + (S)-3-Hydroxytetradecanoyl-CoA | cytosol | 1.1.1.35 | NZ_CP042582_1_2038860_2039690 or NZ_CP042582_1_4930486_4931340 | -
rxn07681 | Acetyl-CoA + OPC6-CoA ⇌ CoA + 3-Oxo-OPC8-CoA | cytosol | 2.3.1.9, 2.3.1.16 | NZ_CP042582_1_4502391_4503671 or NZ_CP042582_1_4973085_4971922 | -
rxn07680 | NAD + 3-Hydroxy-OPC8-CoA ⇌ H+ + NADH + 3-Oxo-OPC8-CoA | cytosol | 1.1.1.35 | NZ_CP042582_1_2038860_2039690 or NZ_CP042582_1_4930486_4931340 | -
rxn07685 | Acetyl-CoA + OPC4-CoA ⇌ CoA + 3-Oxo-OPC6-CoA | cytosol | 2.3.1.9, 2.3.1.16 | NZ_CP042582_1_4502391_4503671 or NZ_CP042582_1_4973085_4971922 | -
rxn07684 | NAD + 3-Hydroxy-OPC6-CoA ⇌ H+ + NADH + 3-Oxo-OPC6-CoA | cytosol | 1.1.1.35 | NZ_CP042582_1_2038860_2039690 or NZ_CP042582_1_4930486_4931340 | -
rxn07689 | Acetyl-CoA + (+)-7-Isojasmonic acid CoA ⇌ CoA + 3-Oxo-OPC4-CoA | cytosol | 2.3.1.9, 2.3.1.16 | NZ_CP042582_1_4502391_4503671 or NZ_CP042582_1_4973085_4971922 | -
rxn07688 | NAD + 3-Hydroxy-OPC4-CoA ⇌ H+ + NADH + 3-Oxo-OPC4-CoA | cytosol | 1.1.1.35 | NZ_CP042582_1_2038860_2039690 or NZ_CP042582_1_4930486_4931340 | -
rxn07727 | Acetyl-CoA + (4Z,7Z,10Z,13Z,16Z,19Z)-Docosahexaenoyl-CoA ⇌ CoA + (6Z,9Z,12Z,15Z,18Z,21Z)-3-Oxotetracosahexa-6,9,12,15,18,21-enoyl-CoA | cytosol | 2.3.1.9, 2.3.1.16 | NZ_CP042582_1_4502391_4503671 or NZ_CP042582_1_4973085_4971922 | -
rxn07743 | Acetyl-CoA + (4Z,7Z,10Z,13Z,16Z)-Docosapentaenoyl-CoA ⇌ CoA + (6Z,9Z,12Z,15Z,18Z)-3-Oxotetracosapenta-6,9,12,15,18-enoyl-CoA | cytosol | 2.3.1.9, 2.3.1.16 | NZ_CP042582_1_4502391_4503671 or NZ_CP042582_1_4973085_4971922 | -
7-methyl-3-oxo-6-octenoyl-CoA:acetyl-CoA C-acyltransferase | CoA + 7-Methyl-3-oxo-6-octenoyl-CoA ⇌ Acetyl-CoA + 5-Methylhex-4-enoyl-CoA | cytosol | 2.3.1.9, 2.3.1.16 | NZ_CP042582_1_4502391_4503671 or NZ_CP042582_1_4973085_4971922 | -
3-methylcrotonyl-CoA:acetyl-CoA C-acyltransferase | CoA + 5-Methyl-3-oxo-4-hexenoyl-CoA ⇌ H+ + Acetyl-CoA + Dimethylacryloyl-CoA | cytosol | 2.3.1.9, 2.3.1.16 | NZ_CP042582_1_4502391_4503671 or NZ_CP042582_1_4973085_4971922 | -
(S)-3-Hydroxybutanoyl-CoA:NAD+ oxidoreductase | NAD + (S)-3-Hydroxybutyryl-CoA ⇌ H+ + NADH + Acetoacetyl-CoA | cytosol | 1.1.1.35 | NZ_CP042582_1_2038860_2039690 or NZ_CP042582_1_4930486_4931340 | -
3alpha,7alpha,24-trihydroxy-5beta-cholestanoyl-CoA:NAD+ oxidoreductase | NAD + 3alpha,7alpha,24-Trihydroxy-5beta-cholestanoyl-CoA ⇌ H+ + NADH + 3alpha,7alpha-Dihydroxy-5beta-24-oxocholestanoyl-CoA | cytosol | 1.1.1.35 | NZ_CP042582_1_2038860_2039690 or NZ_CP042582_1_4930486_4931340 | -
acetyl-CoA C-acyltransferase, putative / 3-ketoacyl-CoA thiolase, putative | CoA + 3alpha,7alpha-Dihydroxy-5beta-24-oxocholestanoyl-CoA → Propionyl-CoA + Chenodeoxyglycocholoyl-CoA | cytosol | 2.3.1.9, 2.3.1.16 | NZ_CP042582_1_4502391_4503671 or NZ_CP042582_1_4973085_4971922 | -
3alpha,7alpha,12alpha-trihydroxy-5beta-cholanoyl-CoA:propanoyl-CoA C-acyltransferase | Propionyl-CoA + Choloyl-CoA ⇌ CoA + 3alpha,7alpha,12alpha-Trihydroxy-5beta-24-oxocholestanoyl-CoA | cytosol | 2.3.1.176, 2.3.1.154 | NZ_CP042582_1_292790_294022 | -
3alpha,7alpha,12alpha,24-tetrahydroxy-5beta-cholestanoyl-CoA:NAD+ oxidoreductase | NAD + 3alpha,7alpha,12alpha,24-Tetrahydroxy-5beta-cholestanoyl-CoA ⇌ H+ + NADH + 3alpha,7alpha,12alpha-Trihydroxy-5beta-24-oxocholestanoyl-CoA | cytosol | 1.1.1.35 | NZ_CP042582_1_2038860_2039690 or NZ_CP042582_1_4930486_4931340 | -
3alpha,7alpha,12alpha,24-tetrahydroxy-5beta-cholestanoyl-CoA:NAD+ oxidoreductase | NAD + (24R,25R)-3alpha,7alpha,12alpha,24-Tetrahydroxy-5beta-cholestan-26- oyl-CoA ⇌ H+ + NADH + 3alpha,7alpha,12alpha-Trihydroxy-5beta-24-oxocholestanoyl-CoA | cytosol | 1.1.1.35 | NZ_CP042582_1_2038860_2039690 or NZ_CP042582_1_4930486_4931340 | -
4,8,12-Trimethyltridecanoyl-CoA:propanoyl-CoA C2-4,8,12-trimethyltridecanoyltransferase | Propionyl-CoA + 4,8,12-Trimethyltridecanoyl-CoA ⇌ CoA + 3-Oxopristanoyl-CoA | cytosol | 2.3.1.176, 2.3.1.154 | NZ_CP042582_1_292790_294022 | -
Propanoyl-CoA:acetyl-CoA C-acyltransferase | Propionyl-CoA + Chenodeoxycholoyl-CoA ⇌ CoA + 3alpha,7alpha-Dihydroxy-5beta-24-oxocholestanoyl-CoA | cytosol | 2.3.1.176, 2.3.1.154 | NZ_CP042582_1_292790_294022 | -
(3S)-3-Hydroxyacyl-CoA:NAD+ oxidoreductase | NAD + (Hydroxymethylphenyl)succinyl-CoA ⇌ H+ + NADH + Benzoylsuccinyl-CoA | cytosol | 1.1.1.35 | NZ_CP042582_1_2038860_2039690 or NZ_CP042582_1_4930486_4931340 | -
(S)-3-hydroxyacyl-CoA:NAD+ oxidoreductase | H+ + NADH + 3-Oxoadipyl-CoA → NAD + (3S)-3-Hydroxyadipyl-CoA | cytosol | 1.1.1.35 | NZ_CP042582_1_2038860_2039690 or NZ_CP042582_1_4930486_4931340 | -
(2S)-2-Methylacyl-CoA 2-epimerase | (2S)-2-Methylacyl-CoA ⇌ (2R)-2-Methylacyl-CoA | cytosol | 5.1.99.4 | - | -
3-hydroxy-5-methylhex-4-enoyl-CoA:NAD+ oxidoreductase | NAD + 3-Hydroxy-5-methylhex-4-enoyl-CoA ⇌ H+ + NADH + 5-Methyl-3-oxo-4-hexenoyl-CoA | cytosol | 1.1.1.35 | NZ_CP042582_1_2038860_2039690 or NZ_CP042582_1_4930486_4931340 | -
3-hydroxyacyl-CoA dehydrogenase (3-oxooctadecanoyl-CoA) | NAD + (S)-3-Hydroxyoctadecanoyl-CoA → H+ + NADH + 3-Oxostearoyl-CoA | cytosol | 1.1.1.35 | NZ_CP042582_1_2038860_2039690 or NZ_CP042582_1_4930486_4931340 | -
3-ketoacyl-CoA thiolase | CoA + 3-Oxostearoyl-CoA → H+ + Acetyl-CoA + Palmitoyl-CoA | cytosol | 2.3.1.9, 2.3.1.16 | NZ_CP042582_1_4502391_4503671 or NZ_CP042582_1_4973085_4971922 | -
3alpha,7alpha-dihydroxy-5beta-cholestanoyl-CoA 25-epimerase | (25R)-3alpha,7alpha-Dihydroxy-5beta-cholestanoyl-CoA ⇌ (25S)-3alpha,7alpha-Dihydroxy-5beta-cholestanoyl-CoA | cytosol | 5.1.99.4 | - | -
3alpha,7alpha,12alpha-trihydroxy-5beta-cholestan-26-oyl-CoA25-epimerase | 3 H+ + (25R)-3alpha,7alpha,12alpha-Trihydroxy-5beta-cholestan-26-oyl-CoA ⇌ (25S)-3alpha,7alpha,12alpha-Trihydroxy-5beta-cholestan-26-oyl-CoA | cytosol | 5.1.99.4 | - | -
3-Hydroxy-2-methylpropanoate:NAD+ oxidoreductase | NAD + (2R)-3-hydroxy-2-methylpropanoate ⇌ H+ + NADH + (2S)-2-methyl-3-oxopropanoate | cytosol | 1.1.1.35 | NZ_CP042582_1_2038860_2039690 or NZ_CP042582_1_3379405_3378527 or NZ_CP042582_1_4930486_4931340 | -

Genes: NZ_CP042582_1_4502391_4503671, NZ_CP042582_1_4973085_4971922, NZ_CP042582_1_2038860_2039690, NZ_CP042582_1_4930486_4931340, NZ_CP042582_1_292790_294022, NZ_CP042582_1_3379405_3378527

Subsystem: cholesterol degradation to androstenedione II (cholesterol dehydrogenase)